Galactose metabolism in Burkholderia thailandensis E264

Class: Carbohydrate metabolism. Proteins placed by automatic annotation (unreviewed entries).

Member: UDP-glucose 4-epimerase (EC 5.1.3.2). Genes: galE (BTH_I1485, Q2SYG8)
  UDP-alpha-D-glucose = UDP-alpha-D-galactose [RHEA:22168]
